Organism: Salvator merianae. Proteins placed by automatic annotation (unreviewed entries).

Other members. Genes: ENSSMRG00000000895.1 (A0A8D0B196), ENSSMRG00000001739.1 (A0A8D0BCQ6), ENSSMRG00000000256.1 (A0A8D0DFJ5), ENSSMRG00000013711.1 (A0A8D0DNR2), ENSSMRG00000016361.1 (A0A8D0DS77), ENSSMRG00000021565.1 (A0A8D0E7X7)

Pathway: protein sumoylation (protein modification) in Salvator merianae.
